# Xylose Degradation I (SMP0122262, PW123570)

Organism: Pseudomonas aeruginosa
Category: Metabolite Pathway / Metabolic
Propagated by homology from SMP0002117

## Steps
1. Transport: β-D-xylopyranose [Periplasmic Space] + Hydrogen Ion [Periplasmic Space] => Hydrogen Ion [Cytosol] + β-D-xylopyranose [Cytosol]
2. β-D-xylopyranose <=> D-Xylulose; catalyst: xylose isomerase; EC 5.3.1.5
3. D-Xylulose + Adenosine triphosphate => Xylulose 5-phosphate + Adenosine diphosphate + Hydrogen Ion; catalyst: xylulokinase; EC 2.7.1.17

## Linked pathways
Pentose Phosphate (SMP0121065) via Xylulose 5-phosphate

## Metabolites
Adenosine diphosphate; Adenosine triphosphate; D-Xylulose; Hydrogen Ion; Xylulose 5-phosphate; β-D-xylopyranose

## Description
Escherichia coli can utilize D-xylose as the sole source of carbon and energy for the cell. A low-affinity proton motive force or a high-affinity ATP-driven (ABC) transport system brings unphosphorylated D-xylose into the cell. Following entry, D-xylose is converted to D-xylulose by an isomerase and then converted to the pentose phosphate pathway intermediate, D-xylulose 5-phosphate via a kinase. D-xylulose 5-phosphate can then enter pathways of metabolism to meet the cells needs.

## References
PMID 10984043